EMBL GEMs Devosia psychrophila Cr7 05: Nucleotide Salvage Pathway
Organism: Devosia psychrophila Cr7 05
106 reactions and 61 genes.
The model file names no subsystems; reactions are grouped by the subsystem or pathway that their identifiers have in BiGG, VMH, KEGG or MetaCyc, so a group may be only a fragment of its pathway.

1. 2',3'-cyclic-nucleotide phosphodiesterase (UMP) (periplasm), EC 3.1.4.16
   2',3'-Cyclic UMP + H2O => 3'-UMP + H+  (periplasm)
   Genes: WP_046172771.1

2. 3'-nucleotidase (UMP) (periplasm), EC 3.1.3.6
   3'-UMP + H2O => Phosphate + Uridine  (periplasm)
   Genes: WP_046172771.1

3. 2',3'-cyclic-nucleotide phosphodiesterase (CMP) (periplasm), EC 3.1.4.16
   2',3'-Cyclic CMP + H2O => 3'-cmp + H+  (periplasm)
   Genes: WP_046172771.1

4. 3'-nucleotidase (CMP) (periplasm), EC 3.1.3.6
   3'-cmp + H2O => Cytidine + Phosphate  (periplasm)
   Genes: WP_046172771.1

5. 2',3'-cyclic-nucleotide phosphodiesterase (AMP) (periplasm), EC 3.1.4.16
   2',3'-Cyclic AMP + H2O => 3'-AMP + H+  (periplasm)
   Genes: WP_046172771.1

6. 3'-nucleotidase (AMP) (periplasm), EC 3.1.3.6
   3'-AMP + H2O => Adenosine + Phosphate  (periplasm)
   Genes: WP_046172771.1

7. 2',3'-cyclic-nucleotide phosphodiesterase (GMP) (periplasm), EC 3.1.4.16
   2',3'-Cyclic GMP + H2O => 3'-GMP + H+  (periplasm)
   Genes: WP_046172771.1

8. 3'-nucleotidase (GMP) (periplasm), EC 3.1.3.6
   3'-GMP + H2O => Guanosine + Phosphate  (periplasm)
   Genes: WP_046172771.1

9. Adenylate kinase, EC 2.7.4.3
   AMP + ATP <=> 2 ADP  (cytosol)
   Genes: WP_046172887.1

10. Adentylate kinase (GTP), EC 2.7.4.4
   AMP + GTP <=> ADP + GDP  (cytosol)
   Genes: WP_046172887.1

11. Adenylate cyclase, EC 4.6.1.1
   ATP => CAMP + Diphosphate  (cytosol)

12. 3',5'-cyclic-nucleotide phosphodiesterase, EC 3.1.4.53
   CAMP + H2O => AMP + H+  (cytosol)
   Genes: WP_046169996.1 or WP_046172077.1 or WP_052952991.1

13. AMP nucleosidase, EC 3.2.2.4
   AMP + H2O => Adenine + Alpha-D-Ribose 5-phosphate  (cytosol)
   Genes: WP_046169090.1

14. Adenine deaminase, EC 3.5.4.2
   Adenine + H+ + H2O => Hypoxanthine + Ammonium  (cytosol)
   Genes: WP_046171934.1 or WP_046173012.1

15. Hypoxanthine dehydrogenase, EC 1.17.1.4
   H2O + Hypoxanthine + NAD+ => H+ + NADH + Xanthine  (cytosol)
   Genes: WP_046171925.1 and WP_046171926.1

16. Purine-nucleoside phosphorylase (Xanthosine), EC 2.4.2.1
   Phosphate + Xanthosine <=> Alpha-D-Ribose 1-phosphate + Xanthine  (cytosol)
   Genes: WP_046170595.1 or WP_046170973.1 or WP_046171835.1

17. Purine-nucleoside phosphorylase (Adenosine), EC 2.4.2.1
   Adenosine + Phosphate <=> Adenine + Alpha-D-Ribose 1-phosphate  (cytosol)
   Genes: WP_046170595.1 or WP_046171835.1

18. Adenine phosphoribosyltransferase, EC 2.4.2.8
   Adenine + 5-Phospho-alpha-D-ribose 1-diphosphate => AMP + Diphosphate  (cytosol)
   Genes: WP_046172218.1

19. Purine-nucleoside phosphorylase (Deoxyadenosine), EC 2.4.2.1
   Deoxyadenosine + Phosphate <=> 2-Deoxy-D-ribose 1-phosphate + Adenine  (cytosol)
   Genes: WP_046170595.1 or WP_046171835.1

20. Deoxyuridine phosphorylase, EC 2.4.2.4
   Deoxyuridine + Phosphate <=> 2-Deoxy-D-ribose 1-phosphate + Uracil  (cytosol)
   Genes: WP_046170595.1 or WP_046170976.1 or WP_046171835.1

21. Purine-nucleoside phosphorylase (Deoxyguanosine), EC 2.4.2.4
   Deoxyguanosine + Phosphate <=> 2-Deoxy-D-ribose 1-phosphate + Guanine  (cytosol)
   Genes: WP_046170595.1 or WP_046170973.1 or WP_046171835.1

22. Purine-nucleoside phosphorylase (Deoxyinosine), EC 2.4.2.4
   Deoxyinosine + Phosphate <=> 2-Deoxy-D-ribose 1-phosphate + Hypoxanthine  (cytosol)
   Genes: WP_046170595.1 or WP_046170973.1 or WP_046171835.1

23. Thymidine phosphorylase, EC 2.4.2.4
   Phosphate + Thymidine <=> 2-Deoxy-D-ribose 1-phosphate + Thymine  (cytosol)
   Genes: WP_046170976.1

24. Hypoxanthine phosphoribosyltransferase (Hypoxanthine), EC 2.4.2.8
   Hypoxanthine + 5-Phospho-alpha-D-ribose 1-diphosphate => IMP + Diphosphate  (cytosol)
   Genes: WP_046169731.1 or WP_046170437.1

25. 5'-nucleotidase (IMP), EC 3.1.3.5
   H2O + IMP => Inosine + Phosphate  (cytosol)
   Genes: WP_052952846.1

26. Inosine hydrolase, EC 3.2.2.8
   H2O + Inosine => Hypoxanthine + D-Ribose  (cytosol)
   Genes: WP_046169001.1 or WP_046171094.1

27. Purine-nucleoside phosphorylase (Inosine), EC 2.4.2.15
   Inosine + Phosphate <=> Hypoxanthine + Alpha-D-Ribose 1-phosphate  (cytosol)
   Genes: WP_046170595.1 or WP_046170973.1 or WP_046171835.1

28. Purine-nucleoside phosphorylase (Guanosine), EC 2.4.2.15
   Guanosine + Phosphate <=> Guanine + Alpha-D-Ribose 1-phosphate  (cytosol)
   Genes: WP_046170595.1 or WP_046170973.1 or WP_046171835.1

29. Guanine deaminase, EC 3.5.4.3
   Guanine + H+ + H2O => Ammonium + Xanthine  (cytosol)
   Genes: WP_046171931.1

30. Xanthine dehydrogenase, EC 1.17.1.4
   H2O + NAD+ + Xanthine => H+ + NADH + Urate  (cytosol)
   Genes: WP_046171925.1 and WP_046171926.1

31. Xanthine phosphoribosyltransferase, EC 2.4.2.8
   5-Phospho-alpha-D-ribose 1-diphosphate + Xanthine => Diphosphate + Xanthosine 5'-phosphate  (cytosol)
   Genes: WP_046170437.1

32. 5'-nucleotidase (XMP), EC 3.1.3.5
   H2O + Xanthosine 5'-phosphate => Phosphate + Xanthosine  (cytosol)
   Genes: WP_046172771.1 or WP_052952846.1

33. Xanthosine hydrolase, EC 3.2.2.1
   H2O + Xanthosine => D-Ribose + Xanthine  (cytosol)
   Genes: WP_046169001.1 or WP_046171094.1

34. Guanine phosphoribosyltransferase, EC 2.4.2.8
   Guanine + 5-Phospho-alpha-D-ribose 1-diphosphate => GMP + Diphosphate  (cytosol)
   Genes: WP_046169731.1 or WP_046170437.1

35. Guanylate kinase (GMP:ATP), EC 2.7.4.8
   ATP + GMP <=> ADP + GDP  (cytosol)
   Genes: WP_082101942.1

36. 5'-nucleotidase (GMP), EC 3.1.3.5
   GMP + H2O => Guanosine + Phosphate  (cytosol)
   Genes: WP_046172771.1 or WP_052952846.1

37. Uracil phosphoribosyltransferase, EC 2.4.2.9
   5-Phospho-alpha-D-ribose 1-diphosphate + Uracil => Diphosphate + UMP  (cytosol)
   Genes: WP_046170978.1 or WP_046172919.1

38. 5'-nucleotidase (UMP), EC 3.1.3.5
   H2O + UMP => Phosphate + Uridine  (cytosol)
   Genes: WP_046172771.1 or WP_052952846.1

39. Uridine kinase  ATPUridine, EC 2.7.1.48
   ATP + Uridine => ADP + H+ + UMP  (cytosol)
   Genes: WP_046170767.1

40. UMP kinase, EC 2.7.4.4
   ATP + UMP <=> ADP + UDP  (cytosol)
   Genes: WP_046169121.1 or WP_046172552.1 or WP_074797815.1

41. Uridine kinase (GTP:Uridine), EC 2.7.1.48
   GTP + Uridine => GDP + H+ + UMP  (cytosol)
   Genes: WP_046170767.1

42. ATP amine hydrolysis (spontaneous), EC 3.5.4.18
   ATP + H+ + H2O => ITP + Ammonium  (cytosol)
   Genes: none (spontaneous)

43. Adentylate kinase (ITP)
   AMP + ITP <=> ADP + IDP  (cytosol)
   Genes: WP_046172887.1

44. Nucleoside-triphosphatase (ITP), EC 3.6.1.5
   H2O + ITP => H+ + IDP + Phosphate  (cytosol)
   Genes: WP_046173069.1

45. Nucleoside triphosphate pyrophosphorylase (itp), EC 3.6.1.8
   H2O + ITP => H+ + IMP + Diphosphate  (cytosol)
   Genes: WP_046172599.1

46. Cytosine deaminase, EC 3.5.4.1
   Cytosine + H+ + H2O => Ammonium + Uracil  (cytosol)
   Genes: WP_046169012.1 or WP_046172085.1 or WP_082102096.1

47. Cytidylate kinase (CMP), EC 2.7.4.25
   ATP + CMP <=> ADP + CDP  (cytosol)
   Genes: WP_046172552.1 or WP_074797815.1

48. Nucleoside-diphosphate kinase (ATP:CDP), EC 2.7.4.6
   ATP + CDP <=> ADP + CTP  (cytosol)
   Genes: WP_046169311.1

49. Nucleoside-triphosphatase (CTP), EC 3.6.1.5
   CTP + H2O => CDP + H+ + Phosphate  (cytosol)
   Genes: WP_046173069.1

50. Pyruvate kinase(4), EC 2.7.1.40
   CDP + H+ + Phosphoenolpyruvate => CTP + Pyruvate  (cytosol)
   Genes: WP_046171280.1

51. Nucleoside triphosphate pyrophosphorylase (ctp), EC 3.6.1.8
   CTP + H2O => CMP + H+ + Diphosphate  (cytosol)
   Genes: WP_046169074.1 or WP_046169660.1

52. Ribonucleoside triphosphate reductase  CTP, EC 1.17.4.2
   CTP + Reduced thioredoxin => DCTP + H2O + Oxidized thioredoxin  (cytosol)
   Genes: WP_046171255.1

53. Nucleoside-diphosphate kinase (ATP:dCDP), EC 2.7.4.6
   ATP + DCDP <=> ADP + DCTP  (cytosol)
   Genes: WP_046169311.1

54. Nucleoside triphosphate pyrophosphorylase (dctp), EC 3.6.1.65
   DCTP + H2O => DCMP + H+ + Diphosphate  (cytosol)
   Genes: WP_046169074.1 or WP_046169660.1

55. Cytidylate kinase (dCMP), EC 2.7.4.25
   ATP + DCMP <=> ADP + DCDP  (cytosol)
   Genes: WP_046172552.1

56. 5'-nucleotidase (dCMP), EC 3.1.3.89
   DCMP + H2O => Deoxycytidine + Phosphate  (cytosol)
   Genes: WP_046172771.1 or WP_052952846.1

57. Deoxycytidine deaminase, EC 3.5.4.5
   Deoxycytidine + H+ + H2O => Deoxyuridine + Ammonium  (cytosol)
   Genes: WP_046170972.1

58. Deoxyuridine kinase (ATP:Deoxyuridine), EC 2.7.1.21
   ATP + Deoxyuridine => ADP + DUMP + H+  (cytosol)
   Genes: WP_046169220.1

59. 5'-nucleotidase (dUMP), EC 3.1.3.89
   DUMP + H2O => Deoxyuridine + Phosphate  (cytosol)
   Genes: WP_046172771.1 or WP_052952846.1

60. Thymidylate synthase, EC 2.1.1.45
   DUMP + 5,10-Methylenetetrahydrofolate => 7,8-Dihydrofolate + DTMP  (cytosol)
   Genes: WP_046173090.1 or WP_046173179.1

61. DTMP kinase, EC 2.7.4.9
   ATP + DTMP <=> ADP + DTDP  (cytosol)
   Genes: WP_046169085.1

62. Nucleoside-diphosphate kinase (ATP:dTDP), EC 2.7.4.6
   ATP + DTDP <=> ADP + DTTP  (cytosol)
   Genes: WP_046169311.1

63. Nucleoside triphosphate pyrophosphorylase (dttp), EC 3.6.1.19
   DTTP + H2O => DTMP + H+ + Diphosphate  (cytosol)
   Genes: WP_046169074.1

64. 5'-nucleotidase (dTMP), EC 3.1.3.89
   DTMP + H2O => Phosphate + Thymidine  (cytosol)
   Genes: WP_046172771.1 or WP_052952846.1

65. Thymidine kinase (ATP:thymidine), EC 2.7.1.21
   ATP + Thymidine => ADP + DTMP + H+  (cytosol)
   Genes: WP_046169220.1

66. Uridylate kinase (dUMP), EC 2.7.4.9
   ATP + DUMP <=> ADP + DUDP  (cytosol)
   Genes: WP_046169121.1 or WP_046172552.1

67. Nucleoside-diphosphate kinase (ATP:dUDP), EC 2.7.4.6
   ATP + DUDP <=> ADP + DUTP  (cytosol)
   Genes: WP_046169311.1

68. DUTP diphosphatase, EC 3.6.1.23
   DUTP + H2O => DUMP + H+ + Diphosphate  (cytosol)
   Genes: WP_046169478.1

69. Ribonucleoside-diphosphate reductase (CDP), EC 1.17.4.1
   CDP + Reduced thioredoxin => DCDP + H2O + Oxidized thioredoxin  (cytosol)
   Genes: WP_046172543.1 or WP_046172982.1

70. Diguanylate cyclase
   2 GTP => 2 Diphosphate + Cyclic diguanosine monophosphate  (cytosol)
   Genes: WP_046170080.1 or WP_046170153.1 or WP_046170171.1 or WP_046170359.1 or WP_046171406.1 or WP_046171501.1 or WP_046173141.1 or WP_052952718.1 or WP_082102091.1 or WP_082102246.1 or WP_082102291.1

71. GTP amine hydrolysis (spontaneous)
   GTP + H+ + H2O => Ammonium + XTP  (cytosol)
   Genes: none (spontaneous)

72. Nucleoside triphosphate pyrophosphorylase (xtp), EC 3.6.1.66
   H2O + XTP => H+ + Diphosphate + Xanthosine 5'-phosphate  (cytosol)
   Genes: WP_046172599.1

73. Linear diguanylate phosphodiesterase
   H2O + 5-Phosphoguanylyl(3->5)guanosine => 2 GMP + H+  (cytosol)

74. Nucleoside-diphosphate kinase (ATP:GDP), EC 2.7.4.6
   ATP + GDP <=> ADP + GTP  (cytosol)
   Genes: WP_046169311.1

75. Nucleoside-diphosphate kinase (ATP:UDP), EC 2.7.4.6
   ATP + UDP <=> ADP + UTP  (cytosol)
   Genes: WP_046169311.1

76. Nucleoside triphosphate pyrophosphorylase (utp), EC 3.6.1.8
   H2O + UTP => H+ + Diphosphate + UMP  (cytosol)
   Genes: WP_046169074.1

77. Ribonucleoside triphosphate reductase  UTP, EC 1.17.4.2
   Reduced thioredoxin + UTP => DUTP + H2O + Oxidized thioredoxin  (cytosol)
   Genes: WP_046171255.1

78. Nicotinate-nucleotide adenylyltransferase, EC 2.7.7.18
   ATP + H+ + Nicotinate D-ribonucleotide <=> Deamino-NAD+ + Diphosphate  (cytosol)
   Genes: WP_046170564.1

79. 5'-nucleotidase (CMP), EC 3.1.3.91
   CMP + H2O => Cytidine + Phosphate  (cytosol)
   Genes: WP_046172771.1 or WP_052952846.1

80. Cytidine deaminase, EC 3.5.4.5
   Cytidine + H+ + H2O => Ammonium + Uridine  (cytosol)
   Genes: WP_046170972.1

81. ATP:cytidine 5'-phosphotransferase, EC 2.7.1.48
   ATP + Cytidine => ADP + CMP + H+  (cytosol)
   Genes: WP_046170767.1

82. Cytidine kinase (GTP), EC 2.7.1.48
   Cytidine + GTP => CMP + GDP + H+  (cytosol)
   Genes: WP_046170767.1

83. 5'-nucleotidase (AMP), EC 3.1.3.5
   AMP + H2O => Adenosine + Phosphate  (cytosol)
   Genes: WP_046172771.1 or WP_052952846.1

84. Adenosine kinase, EC 2.7.1.74
   Adenosine + ATP => ADP + AMP + H+  (cytosol)
   Genes: WP_046172381.1 or WP_046172887.1

85. Nucleoside-triphosphatase (GTP), EC 3.6.5.6
   GTP + H2O => GDP + H+ + Phosphate  (cytosol)
   Genes: WP_046173069.1

86. Nucleoside triphosphate pyrophosphorylase (gtp), EC 3.6.1.8
   GTP + H2O => GMP + H+ + Diphosphate  (cytosol)
   Genes: WP_046169074.1 or WP_046169660.1

87. Nucleoside triphosphate pyrophosphorylase (atp), EC 3.6.1.8
   ATP + H2O => AMP + H+ + Diphosphate  (cytosol)
   Genes: WP_046169074.1

88. Pyruvate kinase(2), EC 2.7.1.40
   H+ + Phosphoenolpyruvate + UDP => Pyruvate + UTP  (cytosol)
   Genes: WP_046171280.1

89. Pyruvate kinase(3), EC 2.7.1.40
   GDP + H+ + Phosphoenolpyruvate => GTP + Pyruvate  (cytosol)
   Genes: WP_046171280.1

90. Ribonucleoside-diphosphate reductase (ADP), EC 1.17.4.1
   ADP + Reduced thioredoxin => DADP + H2O + Oxidized thioredoxin  (cytosol)
   Genes: WP_046172543.1 or WP_046172982.1

91. Deoxyadenylate kinase, EC 2.7.4.3
   ATP + DAMP <=> ADP + DADP  (cytosol)
   Genes: WP_046172887.1 or WP_052952915.1

92. Nucleoside-diphosphate kinase (ATP:dADP), EC 2.7.4.6
   ATP + DADP <=> ADP + DATP  (cytosol)
   Genes: WP_046169311.1

93. DATP amine hydrolysis (spontaneous)
   DATP + H+ + H2O => DITP + Ammonium  (cytosol)
   Genes: none (spontaneous)

94. Nucleoside triphosphate pyrophosphorylase (ditp), EC 3.6.1.66
   DITP + H2O => DIMP + H+ + Diphosphate  (cytosol)
   Genes: WP_046172599.1

95. 5'-nucleotidase (dIMP)
   DIMP + H2O => Deoxyinosine + Phosphate  (cytosol)
   Genes: WP_052952846.1

96. Nucleoside triphosphate pyrophosphorylase (datp), EC 3.6.1.19
   DATP + H2O => DAMP + H+ + Diphosphate  (cytosol)
   Genes: WP_046169074.1

97. 5'-nucleotidase (dAMP), EC 3.1.3.89
   DAMP + H2O => Deoxyadenosine + Phosphate  (cytosol)
   Genes: WP_046172771.1 or WP_052952846.1

98. Ribonucleoside-diphosphate reductase (GDP), EC 1.17.4.1
   GDP + Reduced thioredoxin => DGDP + H2O + Oxidized thioredoxin  (cytosol)
   Genes: WP_046172543.1 or WP_046172982.1

99. Deoxyguanylate kinase (dGMP:ATP), EC 2.7.4.8
   ATP + DGMP <=> ADP + DGDP  (cytosol)
   Genes: WP_082101942.1

100. Nucleoside-diphosphate kinase (ATP:dGDP), EC 2.7.4.6
   ATP + DGDP <=> ADP + DGTP  (cytosol)
   Genes: WP_046169311.1

101. Nucleoside triphosphate pyrophosphorylase (dgtp), EC 3.6.1.19
   DGTP + H2O => DGMP + H+ + Diphosphate  (cytosol)
   Genes: WP_046169074.1 or WP_046169660.1

102. 5'-nucleotidase (dGMP), EC 3.1.3.89
   DGMP + H2O => Deoxyguanosine + Phosphate  (cytosol)
   Genes: WP_046172771.1 or WP_052952846.1

103. Nucleoside triphosphate tripolyhydrolase, EC 3.1.5.1
   DGTP + H2O => Deoxyguanosine + Inorganic triphosphate  (cytosol)
   Genes: WP_046171599.1

104. Ribonucleoside-diphosphate reductase (UDP), EC 1.17.4.1
   Reduced thioredoxin + UDP => DUDP + H2O + Oxidized thioredoxin  (cytosol)
   Genes: WP_046172543.1 or WP_046172982.1

105. Ribonucleoside triphosphate reductase  ATP, EC 1.17.4.2
   ATP + Reduced thioredoxin => DATP + H2O + Oxidized thioredoxin  (cytosol)
   Genes: WP_046171255.1

106. Ribonucleoside triphosphate reductase  GTP, EC 1.17.4.2
   GTP + Reduced thioredoxin => DGTP + H2O + Oxidized thioredoxin  (cytosol)
   Genes: WP_046171255.1